# Ribosome biogenesis in eukaryotes - Brevipalpus obovatus
KEGG pathway bobo03008
Organism: Brevipalpus obovatus (Eukaryotes > Animals > other Arthropods > Chelicerates)
Projected from a reference pathway through KEGG orthologs, so not all of it need apply to this organism.
Only part of this genome's gene assignments is listed here.
Class: Genetic Information Processing > Translation

## Genes
- 141851146: 5.8S ribosomal RNA [K01986]
- 141851148: 5.8S ribosomal RNA [K01986]
- 141855695: casein kinase II subunit beta [K03115]
- RIOK2 (141857096): RIO kinase 2 [K07179; EC 2.7.11.1]
- emb (141849957): exportin-1 [K14290]
- Nop56 (141858661): nucleolar protein 56 [K14564]
